L-methionine biosynthesis via de novo pathway in Litchfieldella anticariensis FP35 = DSM 16096

Class: Amino-acid biosynthesis. Proteins placed by automatic annotation (unreviewed entries).

Sub-pathway: L-homocysteine from O-succinyl-L-homoserine
Step 1 of 1. Genes: metZ (L861_19010, S2LFZ8)
  O-succinyl-L-homoserine + hydrogen sulfide = L-homocysteine + succinate [RHEA:27826]

Sub-pathway: L-homoserine from L-aspartate
Step 1 of 3: aspartate kinase (EC 2.7.2.4). Genes: L861_23725 (S2L540)
  L-aspartate + ATP = 4-phospho-L-aspartate + ADP [RHEA:23776]
Step 2 of 3: aspartate-semialdehyde dehydrogenase (EC 1.2.1.11). Genes: asd (L861_19060, S2LG09)
  L-aspartate 4-semialdehyde + phosphate + NADP(+) = 4-phospho-L-aspartate + NADPH + H(+) [RHEA:24284]
Step 3 of 3: homoserine dehydrogenase (EC 1.1.1.3). Genes: L861_21465 (S2KI49)
  L-homoserine + NAD(+) = L-aspartate 4-semialdehyde + NADH + H(+) [RHEA:15757]

Sub-pathway: L-methionine from L-homocysteine (MetE route)
Step 1 of 1: 5-methyltetrahydropteroyltriglutamate--homocysteine S-methyltransferase (EC 2.1.1.14). Genes: metE (L861_20195, S2KJ45)
  5-methyltetrahydropteroyltri-L-glutamate + L-homocysteine = tetrahydropteroyltri-L-glutamate + L-methionine [RHEA:21196]

Sub-pathway: L-methionine from L-homocysteine (MetH route)
Step 1 of 1: methionine synthase (EC 2.1.1.13). Genes: metH (L861_03625, S2KRC1)
  (6S)-5-methyl-5,6,7,8-tetrahydrofolate + L-homocysteine = (6S)-5,6,7,8-tetrahydrofolate + L-methionine [RHEA:11172]
